L-kynurenine degradation in Pseudomonas jessenii

Class: Amino-acid degradation. Proteins placed by automatic annotation (unreviewed entries).

Sub-pathway: L-alanine and anthranilate from L-kynurenine
Step 1 of 1: kynureninase (EC 3.7.1.3). Genes: kynU (SAMN04490187_2609, A0A231GN14)
  L-kynurenine + H2O = anthranilate + L-alanine + H(+) [RHEA:16813]
  3-hydroxy-L-kynurenine + H2O = 3-hydroxyanthranilate + L-alanine + H(+) [RHEA:25143]
